Coenzyme A biosynthesis in Gordonia lacunae

Class: Cofactor biosynthesis. Proteins placed by automatic annotation (unreviewed entries).

Sub-pathway: CoA from (R)-pantothenate
Step 1 of 5: pantothenate kinase (EC 2.7.1.33). Genes: coaX (CA982_20025, A0A243Q5V8), coaA (CA982_11930, A0A243Q9P8)
  (R)-pantothenate + ATP = (R)-4'-phosphopantothenate + ADP + H(+) [RHEA:16373]
Step 3 of 5: phosphopantothenoylcysteine decarboxylase (EC 4.1.1.36); phosphopantothenate--cysteine ligase (CTP) (EC 6.3.2.5). Genes: coaBC (CA982_11200, A0A243QAE6)
  N-[(R)-4-phosphopantothenoyl]-L-cysteine + H(+) = (R)-4'-phosphopantetheine + CO2 [RHEA:16793]
  (R)-4'-phosphopantothenate + L-cysteine + CTP = N-[(R)-4-phosphopantothenoyl]-L-cysteine + CMP + diphosphate + H(+) [RHEA:19397]
Step 4 of 5: pantetheine-phosphate adenylyltransferase (EC 2.7.7.3). Genes: coaD (CA982_19645, A0A243Q6B2)
  (R)-4'-phosphopantetheine + ATP + H(+) = 3'-dephospho-CoA + diphosphate [RHEA:19801]
Step 5 of 5: dephospho-CoA kinase (EC 2.7.1.24). Genes: coaE (CA982_23035, A0A243Q5M4)
  3'-dephospho-CoA + ATP = ADP + CoA + H(+) [RHEA:18245]
